chitin degradation II (Vibrio)

Organism: Ananas comosus
Source: PineappleCyc enzyme list, placed on PMN pathways by enzyme name (computationally predicted pathway/genome database)

Reaction steps:
1. chitin + H2O => 2 chitodextrin (EC 3.2.1.14; 3.2.1.14-RXN)
   enzyme: endochitinase, encoded by Aco005224, Aco024350, Aco028418, Aco028421, Aco018047, Aco024337, Aco011824, Aco024346, Aco011693, Aco022100, Aco027071, Aco005546, Aco028680, Aco013063, Aco016100, Aco013060, Aco013061, Aco013064
2. a chitodextrin [out] => a chitodextrin [in] (TRANS-RXN-323)
   no enzyme is linked to this step in the database
3. a chitodextrin + n H2O => n N,N'-diacetylchitobiose + N,N',N''-triacetylchitotriose (EC 3.2.1.202; RXN-12623)
   no enzyme is linked to this step in the database
4. N,N',N''-triacetylchitotriose + H2O => N,N'-diacetylchitobiose + N-acetyl-D-glucosamine (EC 3.2.1.52; RXN-12626)
   no enzyme is linked to this step in the database
5. N,N'-diacetylchitobiose + H2O => 2 N-acetyl-D-glucosamine (EC 3.2.1.52; RXN-12625)
   no enzyme is linked to this step in the database
   follows step 3

Genes (18): Aco005224, Aco024350, Aco028418, Aco028421, Aco018047, Aco024337, Aco011824, Aco024346, Aco011693, Aco022100, Aco027071, Aco005546, Aco028680, Aco013063, Aco016100, Aco013060, Aco013061, Aco013064

Identifier: PWY-6902
Pathway class: Chitin Degradation; Glycan Pathways
Evidence in the reference record: computational

Summary (from the reference record of this pathway):
General Background Chitin is the second most abundant biologically produced polymer (cellulose is the most abundant). Chitin is found in the cell walls of fungi, yeast and green algae, as well as the exoskeletons of crustaceans (including planktonic types) and insects. In the marine environment chitin is an abundant polysaccharide that is a source of carbon and nitrogen for marine organisms. Its degradation by several genera of marine chitinolytic bacteria is part of the cycling of nutrients in ocean water. In addition to ocean water, chitinase genes have been identified in bacteria from freshwater and saline lakes, estuaries, and soil. Within bacteria, the ability to degrade chitin appears to be limited to the Proteobacteria, Bacteroidetes, Actinobacteria and Firmicutes (in [PMID 17933912] and reviewed in [PMID 21607543]). Some bacterial species have been shown to contain multiple chitinase genes to efficiently utilize different forms of chitin and some of its by-products [PMID 16535505]. Chitin degradation is also important in the terrestrial environment where it is degraded by chitinolytic enzymes in plants, fungi, insects and mammals, as well as other bacteria. The pathway shown here is the beginning of the chitin catabolic pathway as studied in the family Vibrionaceae (the later part of the pathway is described in chitin derivatives degradation. However, since the enzymes EC 3.2.1.14, chitinase and EC 3.2.1.52, β-N-acetylhexosaminidase are also found in many other organisms, this segment of the pathway is potentially present in a wide taxonomic range. About This Pathway The chitin catabolic pathway has been studied in species of the genus Vibrio [PMID 1761533, 11850417, 17933912, 19553519]. The proposed pathway shown here for Vibrio cholerae and Vibrio furnissii involves a core set of genes that appear to be conserved in members of the family Vibrionaceae. The predicted gene functions are based on a combination of biochemical evidence in Vibrio species, microarray expression data, experimental evidence, and bioinformatic predictions [PMID 17933912]. Overall, chitin utilization is a highly complex process that has been divided into several stages (sensing, attachment, extracellular degradation, uptake and catabolism) and involves many genes [PMID 14699052, 14983042]. The overall pathway spans the extracellular space, periplasm, and cytosol. This pathway shows reactions that can occur in the extracellular space and periplasm, as proposed and summarized in [PMID 17933912]. The cytosolic reactions are shown in pathway chitin derivatives degradation as indicated by the pathway link. Several extracellular chitinases break down the chitin polymer into chitodextrins greater than two residues in length (N-acetyl-D-glucosamine oligosaccharides, GlcNAcn) [PMID 9791107, 14983042, 16535505]. These oligosaccharides are transported into the periplasm via a specific outer membrane known as chitoporin [PMID 10913115]. Any GlcNAc monomers (N-acetyl-D-glucosamine) or GlcNAc dimers (N,N'-diacetylchitobiose) are believed to enter via nonspecific outer membrane porins (not shown) [PMID 17933912]. In the periplasm, chitodextrinases [PMID 8969204] and β-N-acetylglucosaminidases [PMID 8969205] degrade the GlcNAc oligosaccharides to monomers and dimers. The dimer (N,N'-diacetylchitobiose) is transported across the inner membrane into the cytosol by an ABC-type transporter (as shown in pathway chitin derivatives degradation) [PMID 14699052, 8969203, 17933912]. The monomer (N-acetyl-D-glucosamine) can be transported across the inner membrane into the cytosol with concomitant phosphorylation to N-acetyl-D-glucosamine 6-phosphate by a PTSGlcNAc transporter (as shown in pathway chitin derivatives degradation) [PMID 8969209, 14699052, 17933912]. The Vibrio furnissii GlcNAc/Glc PTS permease has been partially characterized [PMID 8969209]. Although not shown in this pathway, it has been suggested that because some forms of natural chitin can contain deacetylated residues (see chitin deacetylase and [PMID 16878976]) partially deacetylated chitooligosaccharides might also be found in the periplasm ([PMID 17933912]). For example, the disaccharide GlcNAc-GlcN (N-acetyl-β-D-glucosaminyl-(1→4)-D-glucosamine) was proposed to be catabolized in the periplasm by a deacetylase (VC1280) [PMID 17933912]. However, the VC1280 enzyme (see chitin oligosaccharide deacetylase) was shown by [PMID 17884842] to be secreted into the extracellular medium. It was specific for the penultimate GlcNAc moiety at the nonreducing end of chitooligosaccharides, but its action on substrate GlcNAc-GlcN was not experimentally tested. If the proposed product (GlcN)2 (chitobiose) is present in the periplasm, it could undergo PTS transport into the cytosol with concomitant phosphorylation [PMID 14983042, 17933912] as shown in pathway chitin derivatives degradation. Some other Vibrio species such as Vibrio parahaemolyticus and Vibrio alginolyticus, contain a gene that encodes an extracellular chitin disaccharide deacetylase, EC 3.5.1.105 (see chitin oligosaccharide deacetylase and chitin disaccharide deacetylase for these organisms, respectively). These enzymes hydrolyze the acetamide bond at the reducing end residue of N,N'-diacetylchitobiose (the major hydrolysis product of extracellular chitinase) to produce extracellular GlcNAc-GlcN (N-acetyl-β-D-glucosaminyl-(1→4)-D-glucosamine). This latter compound has been shown in Vibrio parahaemolyticus to be a specific inducer of chitinolytic enzyme synthesis and also a chemotactic attractant in these organisms [PMID 19553519, 21575022]. Carnivorous Plants A few plants have specialized their physiology to consume and digest insects as a source of nutrients [PMID 20009546]. Several species of carnivorous plants are known, including Nepenthes, popularly known as the pitcher plant. These plants produce pitchers, specialized morphological adaptations geared to trap, retain and digest insects [PMID 21135573]. The pitchers contain a highly acidic fluid rich in digestive enzymes. Studies have shown that when a prey is trapped the pH in the pitcher fluid drops due to the activity of proton pumps [PMID 11525511]. Several enzymes have been reported in the pitcher fluid, including β-D-xylosidase, β-1,3-glucanase and chitinases. The chitinases are essential for the degradation of the hard chitin exteriors of the insect prey [PMID 18183948].
